Organism: Sphaerisporangium rubeum. Proteins placed by automatic annotation (unreviewed entries).

Sub-pathway: CO(2) and NH(3) from urea (urease route)
Step 1 of 1: urease (EC 3.5.1.5). Genes: ureC (BJ992_004465, A0A7X0IGZ0), ureB (BJ992_004464, A0A7X0IJA6), ureA (BJ992_004463, A0A7X0IJV6)
  urea + 2 H2O + H(+) = hydrogencarbonate + 2 NH4(+) [RHEA:20557]

Pathway: urea degradation (nitrogen metabolism) in Sphaerisporangium rubeum.
